Photosynthesis > photophosphorylation > photosystem I > PS-I complex > component PsaO
Triticum aestivum, MapMan bin assignment (PLAZA 5.0)

Identifier: 1.1.4.2.15
Parent bin: Photosynthesis > photophosphorylation > photosystem I > PS-I complex

Genes assigned to this bin (3):
- LOC100037656 (photosystem I subunit O)
- LOC123053251 (photosystem I subunit O)
- LOC123189165 (photosystem I subunit O)
